MapMan bin: RNA processing > pre-mRNA splicing > U2-type-intron-specific major spliceosome > U1 small nuclear ribonucleoprotein particle (snRNP) > accessory protein activities > pre-mRNA-processing protein (LUC7)
Species: Aegilops tauschii
Database: MapMan bin assignment (PLAZA 5.0)
Identifier: 16.2.1.1.5.2
Parent bin: RNA processing > pre-mRNA splicing > U2-type-intron-specific major spliceosome > U1 small nuclear ribonucleoprotein particle (snRNP) > accessory protein activities

Genes assigned to this bin (3):
- AET5Gv21176800
- AET5Gv21242800
- AET6Gv20574000
